Protein neddylation in Strix occidentalis caurina

Class: Protein modification. Proteins placed by automatic annotation (unreviewed entries).

Other members. Genes: ENSSOCG00000005961.1 (A0A8D0EZR7), ENSSOCG00000007012.1 (A0A8D0F521)
